Organism: Spirodela polyrhiza. PlantSEED functional roles with their genes and reactions; genes were assigned by protein similarity to curated Arabidopsis enzymes.

UDP-glucose dehydrogenase (EC 1.1.1.22)
  genes: Spipo3G0012400, Spipo2G0088200
  H2O + 2 NAD + UDP-glucose <=> 2 NADH + 3 H+ + UDPglucuronate
UDP-glucuronate decarboxylase (EC 4.1.1.35)
  genes: Spipo0G0011100, Spipo3G0034000, Spipo23G0021600, Spipo22G0035300, Spipo22G0035200, Spipo6G0070800
  H+ + UDPglucuronate => CO2 + UDP-xylose
UDP-sugar pyrophosphorylase (EC 2.7.7.64)
  genes: Spipo8G0011100, Spipo7G0027800
  UTP + H+ + beta-L-Arabinose 1-phosphate <=> PPi + UDP-L-ARABINOSE
  PPi + UDPgalacturonate <=> UTP + H+ + D-Galacturonate 1-phosphate
  UTP + H+ + 1-Phospho-alpha-D-glucuronate <=> PPi + UDPglucuronate
UDP-D-apiose synthase (EC 4.1.1.-)
  genes: Spipo0G0011100
  H+ + UDPglucuronate <=> CO2 + UDP-apiose
Inositol oxygenase (EC 1.13.99.1)
  genes: Spipo8G0038800
  O2 + L-Inositol => H2O + H+ + beta-D-Glucuronic acid
Glucuronokinase (EC 2.7.1.43)
  genes: Spipo22G0034600
  ATP + beta-D-Glucuronic acid <=> ADP + H+ + 1-Phospho-alpha-D-glucuronate

PlantSEED subsystem: UDP-D-glucuronate, UDP-D-xylose and UDP-D-apiose biosynthesis.
Class: Carbohydrates
MetaCyc pathways covered: UDP-α-D-xylose biosynthesis; UDP-α-D-glucuronate biosynthesis (from myo-inositol); UDP-D-apiose biosynthesis (from UDP-D-glucuronate)